NAD(+) biosynthesis in Flavobacterium defluvii

Class: Cofactor biosynthesis. Proteins placed by automatic annotation (unreviewed entries).

Sub-pathway: nicotinate D-ribonucleotide from nicotinate
Step 1 of 1: nicotinate phosphoribosyltransferase (EC 6.3.4.21). Genes: pncB (SAMN05443663_10287, A0A1M5HN24)
  5-phospho-alpha-D-ribose 1-diphosphate + nicotinate + ATP + H2O = nicotinate beta-D-ribonucleotide + ADP + phosphate + diphosphate [RHEA:36163]

Sub-pathway: quinolinate from L-kynurenine
Step 1 of 3: kynurenine 3-monooxygenase (EC 1.14.13.9). Genes: kmo (SAMN05443663_103550, A0A1M5M5D7)
  L-kynurenine + NADPH + O2 + H(+) = 3-hydroxy-L-kynurenine + NADP(+) + H2O [RHEA:20545]
Step 2 of 3: kynureninase (EC 3.7.1.3). Genes: kynU (SAMN05443663_103539, A0A1M5M408)
  L-kynurenine + H2O = anthranilate + L-alanine + H(+) [RHEA:16813]
  3-hydroxy-L-kynurenine + H2O = 3-hydroxyanthranilate + L-alanine + H(+) [RHEA:25143]
Step 3 of 3: 3-hydroxyanthranilate 3,4-dioxygenase (EC 1.13.11.6). Genes: nbaC (SAMN05443663_101710, A0A1M5G3Z1)
  3-hydroxyanthranilate + O2 = (2Z,4Z)-2-amino-3-carboxymuconate 6-semialdehyde [RHEA:17953]

Sub-pathway: nicotinate D-ribonucleotide from quinolinate
Step 1 of 1: nicotinate-nucleotide diphosphorylase (carboxylating) (EC 2.4.2.19). Genes: SAMN05443663_102282 (A0A1M5I6L6)
  nicotinate beta-D-ribonucleotide + CO2 + diphosphate = quinolinate + 5-phospho-alpha-D-ribose 1-diphosphate + 2 H(+) [RHEA:12733]

Sub-pathway: deamido-NAD(+) from nicotinate D-ribonucleotide
Step 1 of 1: nicotinate-nucleotide adenylyltransferase (EC 2.7.7.18). Genes: nadD (SAMN05443663_103339, A0A1M5LEI0)
  nicotinate beta-D-ribonucleotide + ATP + H(+) = deamido-NAD(+) + diphosphate [RHEA:22860]

Sub-pathway: NAD(+) from deamido-NAD(+) (ammonia route)
Step 1 of 1: NAD(+) synthase (EC 6.3.1.5). Genes: SAMN05443663_101124 (A0A1M5EG19)
  deamido-NAD(+) + NH4(+) + ATP = AMP + diphosphate + NAD(+) + H(+) [RHEA:21188]
